Organism: Alteripontixanthobacter maritimus. Proteins placed by automatic annotation (unreviewed entries).

Sub-pathway: pyridoxal 5'-phosphate from pyridoxine 5'-phosphate
Step 1 of 1: pyridoxal 5'-phosphate synthase (EC 1.4.3.5). Genes: pdxH (HME9302_02319, A0A369Q9S2)
  pyridoxine 5'-phosphate + O2 = pyridoxal 5'-phosphate + H2O2 [RHEA:15149]
  pyridoxamine 5'-phosphate + O2 + H2O = pyridoxal 5'-phosphate + H2O2 + NH4(+) [RHEA:15817]

Pathway: pyridoxal 5'-phosphate salvage (cofactor metabolism) in Alteripontixanthobacter maritimus.
